MapMan bin: Carbohydrate metabolism
Species: Glycine max
Database: MapMan bin assignment (MapMan store resource 533)
Identifier: 3
Child terms with annotated genes: Carbohydrate metabolism > sucrose metabolism (129); Carbohydrate metabolism > gluconeogenesis (14); Carbohydrate metabolism > fermentation (23); Carbohydrate metabolism > plastidial glycolysis (37); Carbohydrate metabolism > nucleotide sugar biosynthesis (114); Carbohydrate metabolism > starch metabolism (103); Carbohydrate metabolism > trehalose metabolism (25); Carbohydrate metabolism > oligosaccharide metabolism (24); Carbohydrate metabolism > sorbitol metabolism (3); Carbohydrate metabolism > mannose metabolism (12); Carbohydrate metabolism > galactose metabolism (3); Carbohydrate metabolism > ribose metabolism (3); Carbohydrate metabolism > oxidative pentose phosphate pathway (39)

Carbohydrate metabolism > sucrose metabolism (129):
CIF1, CWINV, FBA, glyma.04g110200, glyma.05g110500, glyma.05g190900, glyma.06g032500, glyma.07g015100, glyma.07g237300, glyma.09g144600, glyma.10g120100, glyma.11g030800, glyma.11g172200, glyma.14g215900, glyma.18g224400, glyma.19g104700, glyma.20g029000, glyma.u041600, LOC100127429, LOC100306461, LOC100500640, LOC100527532, LOC100775586, LOC100776731, LOC100776791,
LOC100776994, LOC100777339, LOC100777418, LOC100777487, LOC100778363, LOC100778752, LOC100780082, LOC100780166, LOC100781129, LOC100782127, LOC100782807, LOC100783003, LOC100783089, LOC100783175, LOC100783774, LOC100783775, LOC100783794, LOC100783878, LOC100783965, LOC100785091, LOC100785576, LOC100786100, LOC100786385, LOC100786531, LOC100788584,
LOC100788717, LOC100788719, LOC100788844, LOC100790064, LOC100790112, LOC100790364, LOC100791294, LOC100791877, LOC100792097, LOC100792394, LOC100792618, LOC100793185, LOC100793371, LOC100794066, LOC100794258, LOC100794336, LOC100795446, LOC100796039, LOC100796274, LOC100796471, LOC100796722, LOC100796785, LOC100796915, LOC100796995, LOC100797023,
LOC100797025, LOC100797157, LOC100798134, LOC100798772, LOC100798787, LOC100798990, LOC100799487, LOC100800397, LOC100800965, LOC100802045, LOC100802789, LOC100803655, LOC100803713, LOC100803894, LOC100805344, LOC100806220, LOC100806543, LOC100806753, LOC100806761, LOC100807451, LOC100807527, LOC100807719, LOC100808324, LOC100808482, LOC100808650,
LOC100809674, LOC100810057, LOC100810425, LOC100810938, LOC100812560, LOC100812583, LOC100812684, LOC100812691, LOC100813094, LOC100813168, LOC100813457, LOC100813589, LOC100814192, LOC100814788, LOC100815070, LOC100815943, LOC100816740, LOC100816757, LOC100817266, LOC100817885, LOC100818404, LOC100819161, LOC100819464, LOC100819730, LOC102661410,
LOC547606, LOC547761, LOC732611, SS

Carbohydrate metabolism > gluconeogenesis (14):
LOC100807451, LOC100786435, LOC100781710, LOC100777147, LOC100777507, LOC100789390, LOC100786257, LOC100797319, LOC100797157, LOC100137073, LOC100815943, LOC100812684, LOC100791015, LOC100794046

Carbohydrate metabolism > fermentation (23):
- ALDH2B4 (aldehyde dehydrogenase family 2 member B4, mitochondrial)
- ALDH2B6 (aldehyde dehydrogenase family 2 member B6)
- LOC100801918 (alcohol dehydrogenase 1)
- ADH2 (alcohol dehydrogenase family protein)
- LOC100782747 (pyruvate decarboxylase 2)
- LOC100775490 (alcohol dehydrogenase 1-like)
- LOC100776332 (pyruvate decarboxylase 2)
- ALDH2B1 (aldehyde dehydrogenase family 2 member B1)
- LOC100783318 (alcohol dehydrogenase)
- LOC100809553 (pyruvate decarboxylase 1)
- ALDH2B5 (aldehyde dehydrogenase family 2 member B5, mitochondrial)
- LOC100818856 (L-lactate dehydrogenase B)
- LOC100787315 (pyruvate decarboxylase 2)
- LOC100814897 (L-lactate dehydrogenase B)
- ALDH2B8 (aldehyde dehydrogenase family 2 member B8)
- ALDH2B2 (aldehyde dehydrogenase family 2 member B2)
- LOC547658 (alcohol dehydrogenase 1)
- glyma.17g091000
- LOC100777690 (pyruvate decarboxylase 1)
- LOC100789053 (pyruvate decarboxylase 2)
- LOC100800668 (alcohol dehydrogenase 1)
- glyma.19g010800
- LOC100803035 (L-lactate dehydrogenase A)

Carbohydrate metabolism > plastidial glycolysis (37):
- glyma.08g144400
- glyma.12g072800
- glyma.12g153000
- glyma.14g170700
- LOC100775844 (putative fructose-bisphosphate aldolase 2)
- LOC100776984 (pyruvate kinase isozyme G, chloroplastic)
- LOC100777582 (2,3-bisphosphoglycerate-dependent phosphoglycerate mutase 1)
- LOC100780164 (ATP-dependent 6-phosphofructokinase 5, chloroplastic)
- LOC100780404 (pyruvate kinase isozyme A, chloroplastic)
- LOC100780644 (pyruvate kinase isozyme A, chloroplastic)
- LOC100784422 (2,3-bisphosphoglycerate-dependent phosphoglycerate mutase 1)
- LOC100786504 (putative fructose-bisphosphate aldolase 3, chloroplastic)
- LOC100787043 (pyruvate kinase isozyme A, chloroplastic)
- LOC100787451 (enolase 1, chloroplastic)
- LOC100789951 (glyceraldehyde-3-phosphate dehydrogenase GAPCP1, chloroplastic)
- LOC100790852 (2,3-bisphosphoglycerate-dependent phosphoglycerate mutase 1)
- LOC100793883 (ATP-dependent 6-phosphofructokinase 5, chloroplastic)
- LOC100794539 (ATP-dependent 6-phosphofructokinase 5, chloroplastic)
- LOC100795933 (phosphoglycerate kinase, cytosolic)
- LOC100797214 (pyruvate kinase isozyme A, chloroplastic)
- LOC100798459 (triosephosphate isomerase, chloroplastic-like)
- LOC100798677 (fructose-bisphosphate aldolase 1, chloroplastic)
- LOC100799358 (triosephosphate isomerase, chloroplastic-like)
- LOC100801951 (putative phosphoglycerate kinase)
- LOC100802621 (2,3-bisphosphoglycerate-dependent phosphoglycerate mutase 1)
- LOC100802732 (fructose-bisphosphate aldolase 3, chloroplastic)
- LOC100803036 (plastidial pyruvate kinase 2)
- LOC100804183 (2,3-bisphosphoglycerate-dependent phosphoglycerate mutase 1)
- LOC100804853 (glyceraldehyde-3-phosphate dehydrogenase GAPCP1, chloroplastic)
- LOC100809327 (plastidial pyruvate kinase 2)
- LOC100809646 (enolase 1, chloroplastic)
- LOC100812398 (triosephosphate isomerase, chloroplastic)
- LOC100815822 (plastidial pyruvate kinase 2)
- LOC100818193 (plastidial pyruvate kinase 2)
- LOC100818383 (fructose-bisphosphate aldolase 1, chloroplastic)
- LOC100818915 (fructose-bisphosphate aldolase 1, chloroplastic)
- LOC100819824 (triosephosphate isomerase, chloroplastic)

Carbohydrate metabolism > nucleotide sugar biosynthesis (114):
LOC100798881, LOC100803620, glyma.16g093300, LOC100792055, LOC100306164, LOC100781643, LOC100810341, GMP1, LOC100799142, LOC100794735, LOC100782830, LOC100786653, LOC100817201, LOC100790039, LOC100803287, LOC100778050, LOC100783463, LOC100790218, LOC100788699, glyma.06g162000, LOC100785885, glyma.u025400, glyma.08g101300, LOC100784882, LOC100788665,
LOC100775641, LOC100787009, LOC100819843, LOC100777649, LOC100778301, LOC100818861, LOC100818509, LOC100792137, LOC100809388, LOC102669560, LOC100790835, LOC100797782, LOC100811095, LOC100779312, LOC100789909, LOC100797554, glyma.01g201400, LOC100788035, LOC100788739, LOC100816315, LOC100809983, LOC100819586, LOC100806073, glyma.u033100, LOC100782935,
LOC100816443, LOC100793599, LOC102667779, LOC100812565, LOC100778357, LOC100803962, LOC100806886, LOC100780801, LOC100820448, LOC100793652, LOC100795967, LOC100818771, LOC100795881, LOC100783397, LOC100805114, USP1, LOC100808375, LOC100777692, LOC100816876, LOC100797033, LOC100787860, LOC100803127, LOC100776301, LOC121172616, LOC100793356,
LOC100809516, glyma.08g309800, LOC100803187, LOC100775308, LOC100776147, UGD1, LOC100787499, LOC100814699, LOC100810907, LOC100791726, LOC100818071, LOC100782402, LOC100788017, LOC100793412, LOC100794368, LOC100781197, LOC100783948, LOC100818016, LOC100809394, LOC100803483, LOC100802280, LOC100792879, LOC100781806, glyma.20g026400, LOC114819094,
glyma.14g115200, LOC100789644, LOC100804048, LOC100792835, LOC100813832, LOC100783060, LOC100809832, LOC100776241, LOC100811409, LOC100808568, LOC100804530, LOC100794523, GMP2, LOC100499668

Carbohydrate metabolism > starch metabolism (103):
- LOC100806282 (protein PTST, chloroplastic-like)
- glyma.06g093100
- BMY2 (beta-amylase)
- LOC100817238 (uncharacterized LOC100817238)
- LOC100785271 (4-alpha-glucanotransferase, chloroplastic/amyloplastic)
- glyma.14g180500
- LOC100818957 (plastidic glucose transporter 4)
- LOC100803466 (maltose excess protein 1, chloroplastic)
- LOC100797949 (isoamylase 2, chloroplastic)
- LOC100037476 (granule-bound starch synthase)
- LOC100807545 (isoamylase 3, chloroplastic)
- LOC100804775 (probable starch synthase 4, chloroplastic/amyloplastic)
- LOC100801729 (starch synthase 3, chloroplastic/amyloplastic)
- LOC100781423 (beta-amylase 1, chloroplastic)
- LOC100788421 (alpha-glucan water dikinase, chloroplastic)
- LOC100301883 (starch synthase IIa-1)
- LOC100788308 (probable starch synthase 4, chloroplastic/amyloplastic)
- LOC100815664 (alpha-amylase-like)
- LOC100786079 (beta-amylase 3, chloroplastic)
- LOC100789789 (alpha-glucan phosphorylase, H isozyme)
- LOC100818304 (plastidic glucose transporter 4)
- LOC100808791 (glucose-1-phosphate adenylyltransferase large subunit 1)
- LOC100804010 (phosphoglucan phosphatase DSP4, amyloplastic)
- LOC102665387 (protein PTST homolog 3, chloroplastic)
- LOC100789623 (myosin-4)
- LOC547931 (beta-amylase)
- LOC100790220 (glucose-1-phosphate adenylyltransferase large subunit 1)
- LOC100787580 (beta-amylase)
- LOC100780600 (1,4-alpha-glucan-branching enzyme 3, chloroplastic/amyloplastic)
- LOC100778321 (phosphoglucomutase, chloroplastic)
- LOC100818441 (glucose-6-phosphate isomerase 1, chloroplastic)
- LOC100817424 (granule-bound starch synthase 1, chloroplastic/amyloplastic)
- LOC547684 (beta-amylase)
- LOC100791285 (glucose-6-phosphate isomerase 1, chloroplastic)
- GBSSIa (granule bound starch synthase Ia)
- LOC100802675 (alpha-glucan water dikinase, chloroplastic)
- LOC100797872 (starch synthase 3, chloroplastic/amyloplastic)
- LOC100793021 (4-alpha-glucanotransferase DPE2)
- LOC100780405 (pullulanase 1, chloroplastic)
- LOC100776823 (probable starch synthase 4, chloroplastic/amyloplastic)
- LOC100818512 (glucose-1-phosphate adenylyltransferase large subunit 1)
- LOC100818065 (alpha-1,4 glucan phosphorylase L-2 isozyme, chloroplastic/amyloplastic)
- LOC100803067 (plastidic glucose transporter 4)
- glyma.20g249000
- LOC100790973 (starch synthase 3, chloroplastic/amyloplastic)
- LOC100814503 (phosphoglucan phosphatase LSF1, chloroplastic)
- LOC100790187 (glucose-1-phosphate adenylyltransferase small subunit 2, chloroplastic)
- LOC100301884 (starch synthase IIa-2)
- LOC100787590 (granule-bound starch synthase 1, chloroplastic/amyloplastic)
- LOC100791634 (MAR-binding filament-like protein 1)
- LOC100792611 (protein PTST homolog 2, chloroplastic)
- LOC100792499 (1,4-alpha-glucan-branching enzyme 1, chloroplastic/amyloplastic)
- LOC100802730 (phosphoglucomutase, chloroplastic)
- LOC100787079 (phosphoglucan phosphatase LSF2, chloroplastic)
- LOC100781047 (golgin subfamily A member 6-like protein 7)
- LOC100781448 (beta-amylase 1, chloroplastic)
- LOC100806646 (alpha-1,4 glucan phosphorylase L isozyme, chloroplastic/amyloplastic)
- glyma.13g305200
- LOC102668505 (maltose excess protein 1, chloroplastic)
- LOC100796717 (glucose-1-phosphate adenylyltransferase large subunit 1)
- LOC100792088 (glucose-1-phosphate adenylyltransferase large subunit 3, chloroplastic/amyloplastic)
- LOC100792587 (isoamylase 1, chloroplastic)
- LOC100788155 (uncharacterized LOC100788155)
- glyma.10g298000
- LOC100810333 (alpha-amylase 3, chloroplastic)
- LOC100814548 (soluble starch synthase 1, chloroplastic/amyloplastic)
- LOC100818063 (beta-amylase 3, chloroplastic)
- LOC100793757 (glucose-1-phosphate adenylyltransferase large subunit 1)
- LOC100809452 (glucose-6-phosphate isomerase 1, chloroplastic)
- LOC100810451 (glucose-1-phosphate adenylyltransferase large subunit 1, chloroplastic-like)
- LOC100807501 (alpha-glucan phosphorylase, H isozyme)
- LOC100807354 (soluble starch synthase 1, chloroplastic/amyloplastic)
- LOC100786287 (phosphoglucan phosphatase DSP4, amyloplastic)
- LOC100799431 (glucose-1-phosphate adenylyltransferase small subunit 2, chloroplastic)
- LOC100806392 (phosphoglucan phosphatase LSF1, chloroplastic)
- LOC100810326 (uncharacterized LOC100810326)
- LOC100788193 (alpha-amylase 3, chloroplastic)
- LOC100805739 (glucose-1-phosphate adenylyltransferase large subunit 1)
- LOC100779066 (glycogen phosphorylase 1)
- LOC100778885 (inactive beta-amylase 9)
- LOC100814629 (protein PTST homolog 2, chloroplastic)
- LOC100806342 (isoamylase 3, chloroplastic)
- LOC100777953 (isoamylase 2, chloroplastic)
- LOC100786313 (glucose-1-phosphate adenylyltransferase large subunit 1)
- LOC100798736 (glucose-1-phosphate adenylyltransferase large subunit 1)
- LOC100813490 (alpha-amylase-like)
- LOC100809128 (4-alpha-glucanotransferase DPE2)
- LOC100789920 (glucose-1-phosphate adenylyltransferase large subunit 1)
- LOC100795007 (4-alpha-glucanotransferase, chloroplastic/amyloplastic)
- LOC100795997 (protein PTST, chloroplastic)
- glyma.11g237600
- glyma.06g018000
- glyma.19g050300
- LOC100812554 (MAR-binding filament-like protein 1)
- LOC100805984 (protein PTST homolog 3, chloroplastic)
- glyma.04g018400
- LOC100800659 (alpha-1,4 glucan phosphorylase L isozyme, chloroplastic/amyloplastic)
- LOC100816963 (1,4-alpha-glucan-branching enzyme 1, chloroplastic/amyloplastic)
- LOC100805592 (phosphoglucan phosphatase LSF2, chloroplastic)
- LOC100785968 (1,4-alpha-glucan-branching enzyme 1, chloroplastic/amyloplastic)
- LOC100814910 (glucose-1-phosphate adenylyltransferase large subunit 1)
- LOC100807365 (beta-amylase)
- LOC100784912 (beta-amylase 3, chloroplastic)

Carbohydrate metabolism > trehalose metabolism (25):
LOC100797533 TRE1 LOC100788641 glyma.11g168300 LOC100803119 LOC100788735 LOC100799466 LOC100792915 LOC100789554 LOC100775207 LOC100785139 LOC100783008 LOC100815357 LOC100809194 LOC100819495 LOC100791043 LOC100819120 LOC100797320 LOC100816642 glyma.07g165100 LOC100799726 LOC100815979 LOC100794430 LOC100820010 glyma.09g146300

Carbohydrate metabolism > oligosaccharide metabolism (24):
GOLS, LOC100784072, LOC100785506, LOC100785582, LOC100789787, LOC100790775, LOC100792129, LOC100797088, LOC100798883, LOC100800249, LOC100800308, LOC100804007, LOC100804260, LOC100804290, LOC100807861, LOC100809287, LOC100812330, LOC100815153, LOC100815682, LOC100819991, LOC102663960, LOC102665546, LOC547845, STS

Carbohydrate metabolism > sorbitol metabolism (3):
LOC100806500, LOC100820630, LOC100791559

Carbohydrate metabolism > mannose metabolism (12):
glyma.16g093200, LOC100792369, LOC100792869, LOC100793483, LOC100802762, LOC100805195, LOC100805421, LOC100806500, LOC100810397, LOC100815644, LOC100816228, LOC100817706

Carbohydrate metabolism > galactose metabolism (3):
LOC100796793, LOC100803230, glyma.08g358800

Carbohydrate metabolism > ribose metabolism (3):
- LOC100801418 (ribokinase)
- glyma.13g263400
- LOC102666284 (ribokinase)

Carbohydrate metabolism > oxidative pentose phosphate pathway (39):
LOC100790894 LOC100795150 glyma.02g189100 LOC100816075 LOC102666814 LOC100777353 LOC100780018 LOC106795612 LOC100809411 LOC100818028 GND LOC100811075 LOC100527490 LOC100792666 LOC100806107 LOC100793462 LOC100781676 G6PDH LOC100792737 LOC100804571 LOC100815891 LOC100793694 LOC100796541 LOC100781866 glyma.15g205300
LOC100818789 glyma.03g072600 LOC100794078 LOC100806593 LOC100803687 LOC100796103 LOC100811673 LOC100803740 LOC100500085 LOC100805786 LOC100799034 LOC100801945 LOC100807267 glyma.08g277700
